# Kbtbd8
Organism: Rattus norvegicus (translated from human by orthology)
Evidence: text mining, prediction, high-throughput screens or automatic expansion of pathway diagrams; not curated as such by hand
Identifier: F8WFZ9

Text-mined or predicted regulation:
- Transcription factors without a cited paper, each regulates transcription of Kbtbd8: A0A0G2JXN7 [ARACNe-GTEx, ReMap, DoRothEA confidence C]; A0A8I5ZMQ8, Ets1, Foxa1, Gata2, Gata3, Hnf4a, Prdm14, Runx1, Tal1, Tfap2c, Tp53 [PAZAR, DoRothEA confidence D]; A0A8I6AKC1, A6HJ62, Atf7, Gata1, Hmbox1, Lef1, Meis2, Terf2, Zeb2 [ReMap, DoRothEA confidence D]; Fos [JASPAR, PAZAR, DoRothEA confidence C]